Sulfate assimilation in Bombyx mandarina

Class: Sulfur metabolism. Proteins placed by automatic annotation (unreviewed entries).

Member: sulfate adenylyltransferase (EC 2.7.7.4). Genes: LOC114241168 (A0A6J2JED1)
  sulfate + ATP + H(+) = adenosine 5'-phosphosulfate + diphosphate [RHEA:18133]
